Organism: Cohnella thailandensis. Proteins placed by automatic annotation (unreviewed entries).

Sub-pathway: XMP from IMP
Step 1 of 1: IMP dehydrogenase (EC 1.1.1.205). Genes: guaB (H7B67_04045, A0A841SMW1)
  IMP + NAD(+) + H2O = XMP + NADH + H(+) [RHEA:11708]

Pathway: XMP biosynthesis via de novo pathway (purine metabolism) in Cohnella thailandensis.
